RNA polymerase in arsenite-oxidising bacterium NT-25

Genome GCA_902502875.2 (Alphaproteobacteria); 7 of 16 orthologous groups present.

- RpoA, DNA-directed RNA polymerase, alpha subunit/40 kD subunit (COG0202): RNT25_01886 (CAD6606509.1, 336 aa)
- RpoB, DNA-directed RNA polymerase, beta subunit/140 kD subunit (COG0085): RNT25_01852 (CAD6606363.1, 1387 aa)
- RpoC, DNA-directed RNA polymerase, beta' subunit/160 kD subunit (COG0086): RNT25_01853 (CAD6606367.1, 1402 aa)
- RpoD, DNA-directed RNA polymerase, sigma subunit (sigma70/sigma32) (COG0568): RNT25_02627 (CAD6614012.1, 683 aa), RNT25_02902 (CAD6615579.1, 300 aa), RNT25_03879 (CAD6619929.1, 286 aa)
- RpoE, DNA-directed RNA polymerase specialized sigma subunit, sigma24 family (COG1595): RNT25_00524 (CAD6597874.1, 186 aa), RNT25_01175 (CAD6602656.1, 174 aa), RNT25_03193 (CAD6616726.1, 264 aa), RNT25_03195 (CAD6616734.1, 185 aa), RNT25_03232 (CAD6616884.1, 124 aa), RNT25_03845 (CAD6619672.1, 183 aa), RNT25_04009 (CAD6620675.1, 194 aa), RNT25_04174 (CAD6628615.1, 171 aa)
- RpoN, DNA-directed RNA polymerase specialized sigma subunit, sigma54 homolog (COG1508): RNT25_00514 (CAD6597765.1, 520 aa)
- RpoZ, DNA-directed RNA polymerase, subunit K/omega (COG1758): RNT25_01444 (CAD6603723.1, 137 aa)
Not found in this genome: RpoE (COG3343), RpoEps (COG5503), RpoF (COG1460), FliA (COG1191), RPB5 (COG2012), RPB7 (COG1095), RPB9 (COG1594), RPB11 (COG1761), RPC10 (COG1996)
